Protoporphyrin-IX biosynthesis in Oleidesulfovibrio alaskensis G20

Class: Porphyrin-containing compound metabolism. Proteins placed by automatic annotation (unreviewed entries).

Sub-pathway: coproporphyrinogen-III from 5-aminolevulinate
Step 1 of 4: porphobilinogen synthase (EC 4.2.1.24). Genes: Dde_2576 (Q30Y74)
  2 5-aminolevulinate = porphobilinogen + 2 H2O + H(+) [RHEA:24064]
